Propanoate degradation in Rodentibacter trehalosifermentans

Class: Organic acid metabolism. Proteins placed by automatic annotation (unreviewed entries).

Member: aconitate hydratase (EC 4.2.1.3); 2-methylisocitrate dehydratase (EC 4.2.1.99). Genes: BKK52_03535 (A0A1V3J3P5)
  citrate = D-threo-isocitrate [RHEA:10336]
  (2S,3R)-3-hydroxybutane-1,2,3-tricarboxylate = 2-methyl-cis-aconitate + H2O [RHEA:17941]
